One subsystem of Gut microbiome atlas model msp_0260, a genome-scale metabolic model of Prevotella lascolaii (metagenomic species pangenome msp_0260): 4 reactions.
The model file names no subsystems; reactions are grouped by the subsystem or pathway that their identifiers have in BiGG, VMH, KEGG or MetaCyc, so a group may be only a fragment of its pathway.

reaction | equation | compartment | EC | gene rule | PMID
octanoyl-[acp]:protein N6-octanoyltransferase | Octanoyl-ACP + Apoprotein -> H+ + ACP + Protein N6-(octanoyl)lysine | cytosol | 2.3.1.181 | - | -
protein N6-(octanoyl)lysine:sulfur sulfurtransferase | 2 S-Adenosyl-L-methionine + 2 S + Protein N6-(octanoyl)lysine -> 2 L-Methionine + 2 5'-Deoxyadenosine + Protein N6-(lipoyl)lysine | cytosol | 2.8.1.8 | - | -
ATP:lipoate adenylyltransferase | ATP + H+ + Lipoate <-> PPi + Lipoyl-AMP | cytosol | 2.7.7.63 | - | -
rxn07585 | Lipoyl-AMP + Apoprotein -> AMP + H+ + Protein N6-(lipoyl)lysine | cytosol | 2.7.7.63 | - | -

Subsystem: Lipoic acid metabolism